# Solute transport > channels > MCU calcium uniporter complex > channel component MCU

Organism: Vaccinium macrocarpon
Source: MapMan bin assignment (PLAZA 5.0)

Genes assigned to this bin (6):
- vmacro02856
- vmacro04500
- vmacro04502
- vmacro14661
- vmacro17868
- vmacro21612

Identifier: 24.3.15.1
Parent bin: Solute transport > channels > MCU calcium uniporter complex
